Pathway: beta-Alanine metabolism - Polymorphum gilvum
KEGG pathway pgv00410
Organism: Polymorphum gilvum (Prokaryotes > Bacteria > Alphaproteobacteria > Polymorphum)
Projected from a reference pathway through KEGG orthologs, so not all of it need apply to this organism.
Class: Metabolism > Metabolism of other amino acids

Pyrimidine degradation, uracil => beta-alanine, thymine => 3-aminoisobutanoate (module M00046, complete in this genome):
(1) Uracil <=> 5,6-Dihydrouracil. 5,6-Dihydrouracil + NAD+ <=> Uracil + NADH + H+ (R00977, EC 1.3.1.1). Catalysed by dihydropyrimidine dehydrogenase (NAD+) subunit PreT: SL003B_0744; dihydropyrimidine dehydrogenase (NAD+) subunit PreA: SL003B_0743.
(2) 5,6-Dihydrouracil <=> 3-Ureidopropionate. 5,6-Dihydrouracil + H2O <=> 3-Ureidopropionate (R02269, EC 3.5.2.2). Catalysed by dihydropyrimidinase: hydA (SL003B_2293).
(3) 3-Ureidopropionate <=> beta-Alanine. 3-Ureidopropionate + H2O <=> beta-Alanine + CO2 + Ammonia (R00905, EC 3.5.1.6). Catalysed by beta-ureidopropionase / N-carbamoyl-L-amino-acid hydrolase: SL003B_2291.
(4) New starting compound: Thymine => (R)-5,6-Dihydrothymine. (R)-5,6-Dihydrothymine + NAD+ <=> Thymine + NADH + H+ (R11026, EC 1.3.1.1). Catalysed by dihydropyrimidine dehydrogenase (NAD+) subunit PreT: SL003B_0744; dihydropyrimidine dehydrogenase (NAD+) subunit PreA: SL003B_0743.
(5) (R)-5,6-Dihydrothymine => (R)-3-Ureidoisobutyrate. (R)-5,6-Dihydrothymine + H2O <=> (R)-3-Ureidoisobutyrate (R03055, EC 3.5.2.2). Catalysed by dihydropyrimidinase: hydA.
(6) (R)-3-Ureidoisobutyrate => (R)-3-Amino-2-methylpropanoate. (R)-3-Ureidoisobutyrate + H2O <=> (R)-3-Amino-2-methylpropanoate + CO2 + Ammonia (R04666, EC 3.5.1.6). Catalysed by beta-ureidopropionase / N-carbamoyl-L-amino-acid hydrolase: SL003B_2291.

Further reactions:
- Propenoyl-CoA <=> 3-Hydroxypropionyl-CoA. 3-Hydroxypropionyl-CoA <=> Propenoyl-CoA + H2O (R03045, EC 4.2.1.17). Catalysed by enoyl-CoA hydratase: SL003B_4332; 3-hydroxyacyl-CoA dehydrogenase / enoyl-CoA hydratase / 3-hydroxybutyryl-CoA epimerase: fadB (SL003B_3245), SL003B_2514.
- 3-Oxopropanoate => Acetyl-CoA. 3-Oxopropanoate + CoA + NAD+ <=> Acetyl-CoA + CO2 + NADH + H+ (R00705, EC 1.2.1.18, 1.2.1.27). Catalysed by malonate-semialdehyde dehydrogenase (acetylating) / methylmalonate-semialdehyde dehydrogenase: SL003B_2876.
- 3-Oxopropanoate => Acetyl-CoA. 3-Oxopropanoate + CoA + NADP+ <=> Acetyl-CoA + CO2 + NADPH + H+ (R00706, EC 1.2.1.18). Catalysed by malonate-semialdehyde dehydrogenase (acetylating) / methylmalonate-semialdehyde dehydrogenase: SL003B_2876.
- 3-Oxopropanoate <=> beta-Alanine. L-Alanine + 3-Oxopropanoate <=> Pyruvate + beta-Alanine (R00907, EC 2.6.1.18). Catalysed by beta-alanine--pyruvate transaminase: SL003B_2290.
- beta-Alanine <=> 3-Oxopropanoate. beta-Alanine + 2-Oxoglutarate <=> 3-Oxopropanoate + L-Glutamate (R00908, EC 2.6.1.19). Catalysed by 4-aminobutyrate aminotransferase / (S)-3-amino-2-methylpropionate transaminase / 5-aminovalerate transaminase: SL003B_0718.
- beta-Alanine => Pantothenate. ATP + (R)-Pantoate + beta-Alanine <=> AMP + Diphosphate + Pantothenate (R02473, EC 6.3.2.1). Catalysed by pantoate--beta-alanine ligase: SL003B_1821.
- Malonyl-CoA => Acetyl-CoA. Malonyl-CoA <=> Acetyl-CoA + CO2 (R00233, EC 4.1.1.9). Catalysed by malonyl-CoA decarboxylase: SL003B_3074.
- 3-Aminopropanal => beta-Alanine. 3-Aminopropanal + NAD+ + H2O <=> beta-Alanine + NADH + H+ (R00904, EC 1.2.1.3). Catalysed by aldehyde dehydrogenase (NAD+): SL003B_3527.
- 4-Aminobutyraldehyde => 4-Aminobutanoate. 4-Aminobutyraldehyde + NAD+ + H2O <=> 4-Aminobutanoate + NADH + H+ (R02549, EC 1.2.1.19, 1.2.1.3). Catalysed by aldehyde dehydrogenase (NAD+): SL003B_3527; aminobutyraldehyde dehydrogenase: SL003B_3841.

Compounds on the reference map, across all species:
Acetyl-CoA; L-Aspartate; Malonyl-CoA; beta-Alanine; Propanoyl-CoA; Uracil; L-Histidine; 3-Oxopropanoate; Spermidine; 4-Aminobutanoate; Malonate; Carnosine; 5,6-Dihydrouracil; 4-Aminobutyraldehyde; Spermine; Propynoate; Pantothenate; Propenoyl-CoA; 1,3-Diaminopropane; 3-Hydroxypropanoate; N-Acetyl-beta-alanine; beta-Alanyl-N(pi)-methyl-L-histidine; beta-Alanyl-CoA; 3-Ureidopropionate; D-4'-Phosphopantothenate; Quinolinate; beta-Alanyl-L-arginine; beta-Alanyl-L-lysine; 3-Aminopropanal; 3-Hydroxypropionyl-CoA; beta-Nitropropanoate; 3-Aminopropiononitrile

Modules complete in this genome:
- Pyrimidine degradation, uracil => beta-alanine, thymine => 3-aminoisobutanoate (M00046)

Related pathways:
- Fatty acid biosynthesis; Pyrimidine metabolism; Alanine, aspartate and glutamate metabolism; Arginine and proline metabolism; Cyanoamino acid metabolism; Propanoate metabolism; Pantothenate and CoA biosynthesis
